A KEGG organism pathway
Organism: Klebsiella aerogenes KCTC 2190 (Prokaryotes > Bacteria > Enterobacteria > Klebsiella)
The steps and any description are KEGG's general ones. This genome's genes are matched to them by orthology.

## Interactions and regulation (reference wiring, genes placed by orthology)
- Sulfate/Thiosulfate is linked to the complex of EAE_00405 [cysA] + cysW + EAE_00415 [cysU] + EAE_00420 [cysP] (relation type not given).
- Orthophosphate is linked to the complex of pstB + pstA + pstC + EAE_07140 [pstS] (relation type not given).
- Nitrate/Nitrite/Cyanate is linked to the complex of EAE_16795 [nrtC] + EAE_16790 [nrtB] + EAE_16785 [nrtA] (relation type not given).
- L-Lysine/L-Arginine/L-Ornithine is linked to the complex of EAE_13340 [argT]/EAE_20250 [argT]/EAE_24545 [argT] + EAE_24535 [hisQ] + EAE_24530 [hisM] + EAE_24525 [hisP] (relation type not given).
- L-Glutamine is linked to the complex of glnQ + glnP + glnH (relation type not given).
- Orthophosphoric monoester is linked to the complex of EAE_12200 [phnC] + EAE_12185 [phnE]/EAE_12190 [phnE] + EAE_12195 [phnD] (relation type not given).
- L-Histidine is linked to the complex of EAE_24525 [hisP] + EAE_24535 [hisQ] + EAE_24530 [hisM] + EAE_24540 [hisJ] (relation type not given).
- Lipopolysaccharide is linked to the complex of EAE_23140 [wzt] + EAE_23135 [wzm] (relation type not given).
- Taurine is linked to the complex of tauB + EAE_12295 [tauC] + EAE_12285 [tauA] (relation type not given).
- Alkanesulfonate is linked to the complex of ssuB/EAE_17265 [ssuB] + ssuC/EAE_17260 [ssuC] + EAE_15280 [ssuA]/EAE_17250 [ssuA]/EAE_17255 [ssuA] (relation type not given).
- 4-Amino-5-hydroxymethyl-2-methylpyrimidine/N-Formyl-4-amino-5-aminomethyl-2-methylpyrimidine is linked to the complex of EAE_19505 [thiZ] + EAE_19510 [thiX] + EAE_19515 [thiY] (relation type not given).
- L-Arginine is linked to the complex of artP + EAE_14925 [artQ] + artM + EAE_14930 [artI] + EAE_09280 [artJ]/EAE_14915 [artJ] (relation type not given).
- L-Glutamate/L-Aspartate is linked to the complex of EAE_13915 [gltL] + EAE_13925 [gltJ] + EAE_13920 [gltK] + EAE_13930 [gltI] (relation type not given).
- Spermidine/Putrescine is linked to the complex of potA + potB + potC + potD (relation type not given).
- Thiamine is linked to the complex of thiQ + thiP + tbpA (relation type not given).
- Fe3+ is linked to the complex of EAE_15870 [afuC]/EAE_17460 [afuC] + EAE_15865 [afuB]/EAE_17455 [afuB] + EAE_15860 [afuA]/EAE_17450 [afuA] (relation type not given).
- Molybdate is linked to the complex of EAE_14305 [modF] + modC + modB + modA/EAE_13170 [modA]/EAE_17195 [modA] (relation type not given).
- L-Cystine is linked to the complex of EAE_23040 [tcyC] + EAE_23045 [tcyB] + EAE_23055 [tcyA] (relation type not given).
- Lipoprotein is linked to the complex of EAE_16495 [lolD] + EAE_16490 [lolC_E_F]/EAE_16500 [lolC_E_F] (relation type not given).
- Putrescine is linked to the complex of EAE_14890 [potI] + potG + EAE_14875 [potF] + EAE_14885 [potH] (relation type not given).
- 2-Aminoethylphosphonate is linked to the complex of EAE_06810 [phnV] + EAE_06820 [phnT] + EAE_06825 [phnS] + EAE_06815 [phnU] (relation type not given).
- Lipopolysaccharide is linked to the complex of EAE_04440 [lptB] + EAE_09775 [lptG] + EAE_09770 [lptF] (relation type not given).
- Heme is linked to the complex of EAE_01250 [ccmA] + EAE_01245 [ccmB] + EAE_01240 [ccmC] (relation type not given).
- Maltose/Maltodextrin is linked to the complex of EAE_08395 [malK] + malG + malF + malE (relation type not given).
- Betaine/Choline/L-Proline is linked to the complex of EAE_01435 [proV] + EAE_01440 [proW] + proX (relation type not given).
- Betaine/Choline/L-Proline is linked to the complex of EAE_23800 [opuA] + EAE_23795 [opuBD]/EAE_23805 [opuBD] + EAE_23810 [opuC] (relation type not given).
- Galactose oligosaccharide/Cyclomaltodextrin/Maltodextrin is linked to EAE_08395 [malK] (relation type not given).
- L-Valine/L-Leucine/L-Isoleucine is linked to the complex of livF/EAE_19800 [livF] + livG/EAE_19805 [livG] + livM/EAE_19810 [livM] + EAE_05495 [livH]/EAE_19815 [livH] + EAE_05500 [livK]/EAE_05515 [livK]/EAE_19820 [livK] (relation type not given).
- Mannitol/D-Sorbitol is linked to EAE_08395 [malK] (relation type not given).
- D-Methionine is linked to the complex of metN/EAE_18755 [metN] + EAE_11790 [metI]/EAE_18750 [metI] + metQ group (metQ, EAE_06695 [metQ], EAE_17035 [metQ], EAE_17990 [metQ], EAE_18760 [metQ]) (relation type not given).
- Oligopeptide is linked to the complex of EAE_16925 [oppF] + oppD + EAE_16915 [oppC] + oppB + EAE_15450 [oppA]/EAE_16905 [oppA]/EAE_20830 [oppA] (relation type not given).
- Dipeptide/Heme/5-Aminolevulinate is linked to the complex of dppF + dppD + EAE_05980 [dppC] + EAE_05985 [dppB] + EAE_20105 [dppA]/EAE_20210 [dppA] (relation type not given).
- alpha,alpha-Trehalose/Maltose is linked to EAE_08395 [malK] (relation type not given).
- Glutathione is linked to the complex of EAE_14745 [gsiA] + EAE_14760 [gsiD]/EAE_20630 [gsiD] + EAE_14755 [gsiC]/EAE_20635 [gsiC] + EAE_14750 [gsiB]/EAE_20640 [gsiB] (relation type not given).
- Nickel(2+) is linked to the complex of nikE + nikD + nikC + EAE_05720 [nikB] + EAE_05715 [nikA] (relation type not given).
- Phospholipid is linked to the complex of EAE_04410 [mlaF] + EAE_04405 [mlaE] + EAE_04395 [mlaC] + EAE_04400 [mlaD] + EAE_04390 [mlaB] (relation type not given).
- Vitamin B12 is linked to the complex of EAE_17045 [btuD] + EAE_17030 [btuC] + EAE_11590 [btuF] (relation type not given).
- Coelichelin/Fe-enterobactin is linked to the complex of EAE_13645 [fepB] + EAE_13630 [fepD] + EAE_13620 [fepC] + EAE_13625 [fepG] (relation type not given).
- Fe(III)hydroxamate is linked to the complex of EAE_11560 [fhuD] + EAE_11565 [fhuB] + EAE_11555 [fhuC] (relation type not given).
- Zinc cation is linked to the complex of znuC + znuB + znuA (relation type not given).
- Fe2+/Manganese is linked to the complex of EAE_01715 [sitB] + EAE_01725 [sitD] + EAE_01720 [sitC] + EAE_01710 [sitA] (relation type not given).
- L-Arabinose is linked to the complex of araG + araH + EAE_22960 [araF] (relation type not given).
- Methyl beta-D-galactoside is linked to the complex of mglC + EAE_23940 [mglB] (relation type not given).
- D-Xylose is linked to the complex of EAE_03170 [xylG]/EAE_06135 [xylG] + EAE_03175 [xylH]/EAE_06140 [xylH] + xylF/EAE_03165 [xylF] (relation type not given).
- AI-2/D-Ribose/D-Xylose is linked to the complex of EAE_07250 [rbsA]/EAE_08670 [rbsA] + rbsC/EAE_08665 [rbsC] + EAE_07260 [rbsB]/EAE_08660 [rbsB] (relation type not given).
- D-Galactofuranose is linked to the complex of EAE_09560 [ytfQ] + EAE_09565 [ytfR] + EAE_09570 [ytfT]/EAE_09575 [ytfT] (relation type not given).
- Erythritol is linked to the complex of EAE_13565 [eryE] + EAE_13560 [eryF] + EAE_13575 [eryG] (relation type not given).
- AI-2 is linked to the complex of EAE_03950 [lsrA] + EAE_03940 [lsrD] + EAE_03945 [lsrC] + EAE_03935 [lsrB] (relation type not given).
- sn-Glycerol 3-phosphate is linked to the complex of ugpC/EAE_09845 [ugpC] + EAE_05465 [ugpE]/EAE_09855 [ugpE] + EAE_05470 [ugpA]/EAE_09860 [ugpA] + EAE_05475 [ugpB]/EAE_09840 [ugpB] (relation type not given).

## Genes
- EAE_00420: thiosulfate transporter subunit [K02048]
- EAE_06495: sulfate transporter subunit [K23163]
- EAE_00415: sulfate/thiosulfate transporter subunit [K02046]
- cysW (EAE_00410): sulfate/thiosulfate transporter permease subunit [K02047]
- EAE_00405: sulfate/thiosulfate transporter subunit [K02045; EC 7.3.2.3]
- EAE_16785: nitrate transporter component [K15576]
- EAE_16790: nitrate ABC transporter, inner membrane subunit [K15577]
- EAE_16795: nitrate ABC transporter ATPase [K15578; EC 7.3.2.4]
- EAE_12285: taurine ABC transporter, periplasmic binding protein [K15551]
- EAE_12295: taurine transporter subunit [K15552]
- tauB (EAE_12290): taurine transporter ATP-binding subunit [K10831; EC 7.6.2.7]
- EAE_15280: alkanesulfonate ABC transporter periplasmic substrate-binding protein [K15553]
- EAE_17250: putative ABC-type transport system periplasmic component [K15553]
- EAE_17255: ABC transporter periplasmic substrate-binding protein [K15553]
- ssuC (EAE_15270): alkanesulfonate transporter permease subunit [K15554]
- EAE_17260: binding-protein-dependent transporters inner membrane component [K15554]
- ssuB (EAE_15265): aliphatic sulfonates transport ATP-binding subunit [K15555; EC 7.6.2.14]
- EAE_17265: putative ABC-type transport system ATPase component [K15555; EC 7.6.2.14]
- EAE_19515: NMT1/THI5 like domain protein [K15598]
- EAE_19510: putative ABC transport system inner membrane component [K15599]
- EAE_19505: ABC transporter, ATP-binding protein [K15600]
- EAE_13170: hypothetical protein [K02020]
- modA (EAE_14320): molybdate transporter periplasmic protein [K02020]
- EAE_17195: molybdate ABC transporter, periplasmic molybdate-binding protein [K02020]
- modB (EAE_14325): molybdate ABC transporter permease protein [K02018]
- modC (EAE_14330): molybdate transporter ATP-binding protein [K02017; EC 7.3.2.5]
- EAE_14305: putative molybdenum transport ATP-binding protein ModF [K05776]
- EAE_15860: extracellular solute-binding protein family 1 [K02012]
- EAE_17450: ABC transporter, periplasmic substrate-binding protein [K02012]
- EAE_15865: binding-protein-dependent transporters inner membrane component [K02011]
- EAE_17455: putative ABC transport system inner membrane permease [K02011]
- EAE_15870: ABC transporter related protein [K02010; EC 7.2.2.7]
- EAE_17460: ABC transporter [K02010; EC 7.2.2.7]
- tbpA (EAE_11120): thiamine transporter substrate binding subunit [K02064]
- thiP (EAE_11115): thiamine transporter membrane protein [K02063]
- thiQ (EAE_11110): thiamine transporter ATP-binding subunit [K02062; EC 7.6.2.15]
- potD (EAE_16520): spermidine/putrescine ABC transporter periplasmic substrate-binding protein [K11069]
- potC (EAE_16525): spermidine/putrescine ABC transporter membrane protein [K11070]
- potB (EAE_16530): spermidine/putrescine ABC transporter membrane protein [K11071]
- potA (EAE_16535): putrescine/spermidine ABC transporter ATPase protein [K11072; EC 7.6.2.11]
- EAE_14875: putrescine transporter subunit: periplasmic-binding component of ABC superfamily [K11073]
- EAE_14890: putrescine transporter subunit: membrane component of ABC superfamily [K11074]
- EAE_14885: putrescine transporter subunit: membrane component of ABC superfamily [K11075]
- potG (EAE_14880): putrescine transporter ATP-binding subunit [K11076; EC 7.6.2.16]
- EAE_06825: 2-aminoethylphosphonate ABC transporter substrate-binding protein [K11081]
- EAE_06810: 2-aminoethylphosphonate transport system memrane component [K11082]
- EAE_06815: 2-aminoethylphosphonate transport system permease PhnU [K11083]
- EAE_06820: 2-aminoethylphosphonate transporter ATP-binding component [K11084]
- proX (EAE_01445): glycine betaine transporter periplasmic subunit [K02002]
- EAE_01440: glycine betaine transporter membrane protein [K02001]
- EAE_01435: glycine betaine transporter ATP-binding subunit [K02000; EC 7.6.2.9]
- EAE_23810: ABC transporter, quaternary amine uptake transporter (QAT) family, substrate-binding protein [K05845]
- EAE_23795: glycine betaine/choline ABC transporter membrane protein [K05846]
- EAE_23805: binding-protein-dependent transporters inner membrane component [K05846]
- EAE_23800: putative ATP-binding component of a transport system [K05847; EC 7.6.2.9]
- malE (EAE_08390): maltose ABC transporter periplasmic protein [K10108]
- malF (EAE_08385): maltose transporter membrane protein [K10109]
- malG (EAE_08380): maltose transporter permease [K10110]
- EAE_08395: maltose/maltodextrin transporter ATP-binding protein [K10111; EC 7.5.2.-]
- EAE_04395: ABC transporter periplasmic binding protein MlaC [K07323]
- EAE_04400: hypothetical protein [K02067]
- EAE_04405: toluene transporter subunit: membrane component of ABC superfamily [K02066]
- EAE_04390: hypothetical protein [K07122]
- EAE_04410: putative ABC transporter ATP-binding protein YrbF [K02065]
- EAE_07260: D-ribose transporter subunit RbsB [K10439]
- EAE_08660: putative ribose ABC transport system periplasmic ribose-binding component [K10439]
- rbsC (EAE_07255): ribose ABC transporter permease protein [K10440]
- EAE_08665: putative carbohydrate ABC transport system permease [K10440]
- EAE_07250: D-ribose transporter ATP binding protein [K10441; EC 7.5.2.7]
- EAE_08670: putative ribose ABC transporter, ATP-binding protein [K10441; EC 7.5.2.7]
- EAE_07245: D-ribose pyranase [K06726; EC 5.4.99.62]
- EAE_22960: periplasmic binding protein/LacI transcriptional regulator [K10537]
- araH (EAE_22950): L-arabinose transporter permease protein [K10538]
- araG (EAE_22955): L-arabinose transporter ATP-binding protein [K10539; EC 7.5.2.12]
- EAE_09560: periplasmic binding protein/LacI transcriptional regulator [K23508]
- EAE_09570: putative D-ribose transport system permease component [K23509]
- EAE_09575: inner membrane ABC transporter permease protein YjfF [K23509]
- EAE_09565: ABC transporter [K10820; EC 7.5.2.9]
- EAE_23940: methyl-galactoside ABC transporter galactose-binding periplasmic protein MglB [K10540]
- mglC (EAE_23925): beta-methylgalactoside transporter inner membrane component [K10541]
- EAE_03165: ABC-type xylose transport system periplasmic component [K10543]
- xylF (EAE_06130): D-xylose transporter subunit XylF [K10543]
- EAE_03175: sugar ABC transport system permease component [K10544]
- EAE_06140: inner-membrane translocator [K10544]
- EAE_03170: galactoside transport ATP-binding protein [K10545; EC 7.5.2.10]
- EAE_06135: xylose transporter ATP-binding subunit [K10545; EC 7.5.2.10]
- EAE_13575: periplasmic binding protein/LacI transcriptional regulator [K17202]
- EAE_13560: inner-membrane translocator [K17203]
- EAE_13565: putative ribose ABC transport system ATP-binding component [K17204]
- EAE_05475: glycerol-3-phosphate transporter periplasmic binding protein [K05813]
- EAE_09840: putative SN-glycerol-3-phosphate-binding periplasmic protein [K05813]
- EAE_05470: glycerol-3-phosphate transporter permease [K05814]
- EAE_09860: putative SN-glycerol-3-phosphate transport system permease [K05814]
- EAE_05465: glycerol-3-phosphate transporter membrane protein [K05815]
- EAE_09855: ABC transporter, permease protein [K05815]
- ugpC (EAE_05460): glycerol-3-phosphate transporter ATP-binding subunit [K05816; EC 7.6.2.10]
- EAE_09845: ABC transporter [K05816; EC 7.6.2.10]
- EAE_07140: phosphate ABC transporter periplasmic substrate-binding protein PstS [K02040]
- pstC (EAE_07135): phosphate transporter permease subunit PstC [K02037]
- pstA (EAE_07130): phosphate transporter permease subunit PtsA [K02038]
- pstB (EAE_07125): phosphate transporter ATP-binding protein [K02036; EC 7.3.2.1]
- EAE_12195: phosphonate ABC transporter, periplasmic phosphonate binding protein [K02044]
- EAE_12185: putative inner membrane permease of ABC transporter [K02042]
- EAE_12190: putative inner membrane permease of ABC transporter [K02042]
- EAE_12200: ATP-binding component of phosphonate transport [K02041; EC 7.3.2.2]
- EAE_13340: extracellular solute-binding protein family 3 [K10013]
- EAE_20250: extracellular solute-binding protein family 3 [K10013]
- EAE_24545: ABC transporter lysine/arginine/ornithine binding periplasmic protein [K10013]
- EAE_24530: histidine/lysine/arginine/ornithine ABC transporter permease HisM [K10015]
- EAE_24535: histidine/lysine/arginine/ornithine ABC transporter permease HisQ [K10016]
- EAE_24525: histidine/lysine/arginine/ornithine transporter subunit [K10017; EC 7.4.2.1]
- EAE_24540: histidine ABC transporter substrate-binding protein HisJ [K10014]
- glnH (EAE_14625): glutamine ABC transporter periplasmic protein [K10036]
- glnP (EAE_14620): glutamine ABC transporter permease protein [K10037]
- glnQ (EAE_14615): glutamine ABC transporter ATP-binding protein [K10038; EC 7.4.2.1]
- EAE_09280: putative arginine-binding periplasmic protein [K09996]
- EAE_14915: cationic amino acid ABC transporter periplasmic binding protein [K09996]
- EAE_14930: putative ABC transporter arginine-biding protein [K09997]
- artM (EAE_14920): arginine transporter permease subunit ArtM [K09998]
- EAE_14925: arginine transporter permease subunit ArtQ [K09999]
- artP (EAE_14935): arginine transporter ATP-binding subunit [K10000; EC 7.4.2.1]
- EAE_13930: glutamate and aspartate transporter subunit [K10001]
- EAE_13920: glutamate/aspartate transport system permease GltK [K10002]
- EAE_13925: polar amino acid ABC transporter inner membrane subunit [K10003]
- EAE_13915: glutamate/aspartate transport ATP-binding protein [K10004; EC 7.4.2.1]
- EAE_23055: cystine transporter subunit [K02424]
- EAE_23045: amino acid ABC transporter permease [K10009]
- EAE_23040: putative amino-acid ABC transporter ATP-binding protein YecC [K10010; EC 7.4.2.1]
- EAE_05500: leucine ABC transporter subunit substrate-binding protein LivK [K01999]
- EAE_05515: leucine ABC transporter subunit substrate-binding protein LivK [K01999]
- EAE_19820: extracellular ligand-binding receptor [K01999]
- EAE_05495: branched-chain amino acid transporter permease subunit LivH [K01997]
- EAE_19815: high-affinity branched-chain amino acid ABC transporter membrane protein [K01997]
- livM (EAE_05490): leucine/isoleucine/valine transporter permease subunit [K01998]
- EAE_19810: hydrophobic amino acid ABC transporter, permease protein [K01998]
- livG (EAE_05485): leucine/isoleucine/valine transporter ATP-binding subunit [K01995]
- EAE_19805: hydrophobic amino acid ABC transporter, ATP-binding protein [K01995]
- livF (EAE_05480): leucine/isoleucine/valine transporter ATP-binding subunit [K01996]
- EAE_19800: High-affinity branched-chain amino acid ABC transporter, ATPase component [K01996]
- EAE_06695: cytoplasmic membrane lipoprotein-28 [K02073]
- metQ (EAE_11785): DL-methionine transporter substrate-binding subunit [K02073]
- EAE_17035: putative outer membrane lipoprotein [K02073]
- EAE_17990: YaeC family lipoprotein [K02073]
- EAE_18760: NLPA lipoprotein [K02073]
- EAE_11790: DL-methionine transporter permease subunit [K02072]
- EAE_18750: binding-protein-dependent transporters inner membrane component [K02072]
- metN (EAE_11795): DL-methionine transporter ATP-binding subunit [K02071]
- EAE_18755: ABC transporter [K02071]
- EAE_15450: putative extracellular solute-binding protein [K15580]
- EAE_16905: oligopeptide ABC transporter substrate-binding protein OppA [K15580]
- EAE_20830: putative transport periplasmic protein [K15580]
- oppB (EAE_16910): oligopeptide transporter permease [K15581]
- EAE_16915: oligopeptide ABC transporter permease OppC [K15582]
- oppD (EAE_16920): oligopeptide transporter ATP-binding component [K15583]
- EAE_16925: oligopeptide ABC transporter ATP-binding protein OppF [K10823]
- EAE_20105: periplasmic dipeptide transport protein [K12368]
- EAE_20210: extracellular solute-binding protein [K12368]
- EAE_05985: dipeptide transporter permease DppB [K12369]
- EAE_05980: dipeptide transporter [K12370]
- dppD (EAE_05975): dipeptide transporter ATP-binding subunit [K12371]
- dppF (EAE_05970): dipeptide transporter ATP-binding subunit [K12372]
- EAE_20915: antimicrobial peptide ABC transporter periplasmic binding protein SapA [K19226]
- EAE_20920: antimicrobial peptide ABC transporter permease SapB [K19227]
- EAE_21245: antimicrobial peptide ABC transporter permease SapC [K19228]
- EAE_21250: antimicrobial peptide ABC transporter ATP-binding protein [K19229]
- EAE_21255: antimicrobial peptide ABC system ATP-binding protein SapF [K19230]
- EAE_05715: nickel transport system periplasmic binding component [K15584]
- EAE_05720: nickel transporter permease NikB [K15585]
- nikC (EAE_05725): nickel transporter permease NikC [K15586]
- nikD (EAE_05730): nickel transporter ATP-binding protein NikD [K15587; EC 7.2.2.11]
- nikE (EAE_05735): nickel transporter ATP-binding protein NikE [K10824; EC 7.2.2.11]
- EAE_14750: glutathione ABC transporter substrate-binding protein GsiB [K13889]
- EAE_20640: extracellular solute-binding protein family 5 [K13889]
- EAE_14755: glutathione ABC transporter permease GsiC [K13890]
- EAE_20635: glutathione ABC transporter permease GsiC [K13890]
- EAE_14760: glutathione ABC transporter permease GsiD [K13891]
- EAE_20630: binding-protein-dependent transport systems inner membrane component [K13891]
- EAE_14745: glutathione transporter ATP-binding protein [K13892]
- EAE_24080: extracellular solute-binding protein family 5 [K13893]
- EAE_24085: microcin C ABC transporter permease YejB [K13894]
- EAE_24090: binding-protein-dependent transporters inner membrane component [K13895]
- EAE_24095: microcin C ABC transporter ATP-binding protein YejF [K13896]
- EAE_13645: iron-enterobactin transporter periplasmic binding protein [K23185]
- EAE_13630: iron-enterobactin transporter membrane protein [K23186]
- EAE_13625: iron-enterobactin transporter permease [K23187]
- EAE_13620: iron-enterobactin transporter ATP-binding protein [K23188; EC 7.2.2.17, 7.2.2.-]
- EAE_11560: iron-hydroxamate transporter substrate-binding subunit [K23227]
- EAE_11565: iron-hydroxamate transporter permease subunit [K23228]
- EAE_11555: iron-hydroxamate transporter ATP-binding subunit [K10829; EC 7.2.2.16]
- EAE_11590: vitamin B12-transporter protein BtuF [K06858]
- EAE_17030: vtamin B12-transporter permease [K06073]
- EAE_17045: vitamin B12-transporter ATPase [K06074; EC 7.6.2.8]
- znuA (EAE_22835): high-affinity zinc transporter periplasmic component [K09815]
- znuB (EAE_22845): high-affinity zinc transporter membrane component [K09816]
- znuC (EAE_22840): high-affinity zinc transporter ATPase [K09817; EC 7.2.2.20]
- EAE_01710: iron transport system periplasmic binding component [K11604]
- EAE_01720: iron ABC transporter, permease protein AfeC [K11605]
- EAE_01725: ABC transporter [K11606]
- EAE_01715: manganese/iron transporter ATP-binding protein [K11607]
- EAE_03935: autoinducer 2-binding protein lsrB [K10555]
- EAE_03945: autoinducer 2 ABC transporter permease LsrC [K10556]
- EAE_03940: putative transport system permease component [K10557]
- EAE_03950: autoinducer 2 ABC transporter ATP-binding protein LsrA [K10558]
- EAE_23135: ABC-2 type transporter [K09690]
- EAE_23140: ABC transporter, ATP-binding subunit [K09691; EC 7.5.2.14]
- EAE_16490: outer membrane-specific lipoprotein transporter subunit LolC [K09808]
- EAE_16500: outer membrane-specific lipoprotein transporter subunit LolE [K09808]
- EAE_16495: lipoprotein releasing system, ATP-binding protein [K09810; EC 7.6.2.-]
- EAE_01235: CcmD [K02196]
- EAE_01240: heme exporter protein C [K02195]
- EAE_01245: heme exporter protein CcmB [K02194]
- EAE_01250: cytochrome c biogenesis protein CcmA [K02193; EC 7.6.2.5]
- EAE_09770: lipopolysaccharide ABC transporter permease LptF [K07091]
- EAE_09775: lipopolysaccharide ABC transporter permease [K11720]
- EAE_04440: lipopolysaccharide ABC transporter ATP-binding protein [K06861; EC 7.5.2.5]
- ftsX (EAE_05525): cell division ABC transporter subunit FtsX [K09811]
- EAE_05530: cell division protein FtsE [K09812]
- EAE_15170: lipid transporter ATP-binding/permease protein [K11085; EC 7.5.2.6]
- EAE_12830: putative multidrug transporter membrane\ATP-binding components [K18889]
- EAE_12835: putative multidrug transporter membrane\ATP-binding components [K18890]
- EAE_03275: putative ABC transporter [K18895]
- EAE_09150: microcin H47 ABC transporter, permease/ATP-binding protein [K13409]
- EAE_20345: Probable microcin H47 secretion ATP-binding protein [K13409]
- EAE_15405: putative ABC transporter, transmembrane region [K12541]
- EAE_15055: cysteine/glutathione ABC transporter membrane/ATP-binding component [K16012]
- EAE_15060: cysteine/glutathione ABC transporter membrane/ATP-binding component [K16013]
- EAE_15025: macrolide transporter ATP-binding/permease protein [K05685; EC 7.6.2.-]
- EAE_24185: multidrug transporter membrane component/ATP-binding component [K06159]

The pathway described above: ABC transporters - Klebsiella aerogenes KCTC 2190
KEGG pathway eae02010
Class: Environmental Information Processing > Membrane transport

The ATP-binding cassette (ABC) transporters form one of the largest known protein families, and are widespread in bacteria, archaea, and eukaryotes. They couple ATP hydrolysis to active transport of a wide variety of substrates such as ions, sugars, lipids, sterols, peptides, proteins, and drugs. The structure of a prokaryotic ABC transporter usually consists of three components; typically two integral membrane proteins each having six transmembrane segments, two peripheral proteins that bind and hydrolyze ATP, and a periplasmic (or lipoprotein) substrate-binding protein. Many of the genes for the three components form operons as in fact observed in many bacterial and archaeal genomes. On the other hand, in a typical eukaryotic ABC transporter, the membrane spanning protein and the ATP-binding protein are fused, forming a multi-domain protein with the membrane-spanning domain (MSD) and the nucleotide-binding domain (NBD).
